CDP-diacylglycerol biosynthesis in Kangiella profundi

Class: Phospholipid metabolism. Proteins placed by automatic annotation (unreviewed entries).

Sub-pathway: CDP-diacylglycerol from sn-glycerol 3-phosphate
Step 1 of 3: glycerol-3-phosphate 1-O-acyltransferase (EC 2.3.1.15). Genes: plsB (CW740_00470, A0A2K9AV46)
  sn-glycerol 3-phosphate + an acyl-CoA = a 1-acyl-sn-glycero-3-phosphate + CoA [RHEA:15325]
Step 3 of 3: phosphatidate cytidylyltransferase (EC 2.7.7.41). Genes: CW740_08900 (A0A2K9AG20), CW740_09195 (A0A2K9AKD4)
  a 1,2-diacyl-sn-glycero-3-phosphate + CTP + H(+) = a CDP-1,2-diacyl-sn-glycerol + diphosphate [RHEA:16229]
